Target: Ap4m1
Organism: Rattus norvegicus (translated from human by orthology)
Identifier: Q2PWT8
Protein name: AP-4 complex subunit mu-1

Regulation collected from pathway and interaction resources:
1. Foxp3 regulates transcription of Ap4m1 [HTRIdb; PMID 20554955]
2. Binding partners, no direction known: Ap4b1 [HINT, Lit-BM-17; PMID 10436028, 33961781]